Protein homeostasis > ubiquitin-proteasome system > ubiquitin-fold protein conjugation > Cullin-based ubiquitylation complexes > CUL3-BTB E3 ubiquitin ligase complexes > BTB/POZ substrate adaptor activities > substrate adaptor (NPY)
Chenopodium quinoa, MapMan bin assignment (PLAZA 5.0)

Identifier: 19.2.2.8.2.2.8
Parent bin: Protein homeostasis > ubiquitin-proteasome system > ubiquitin-fold protein conjugation > Cullin-based ubiquitylation complexes > CUL3-BTB E3 ubiquitin ligase complexes > BTB/POZ substrate adaptor activities

Genes assigned to this bin (6):
- AUR62024809
- AUR62032411
- LOC110682420 (BTB/POZ domain-containing protein NPY4-like)
- LOC110696632 (BTB/POZ domain-containing protein NPY2-like)
- LOC110717057 (BTB/POZ domain-containing protein NPY4-like)
- LOC110730706 (BTB/POZ domain-containing protein NPY2-like)
